Organism: Brachypodium distachyon
Source: MapMan bin assignment (PLAZA 5.0)

Genes assigned to this bin (2):
- LOC100826193 (UDP-glucose:2-hydroxyflavanone C-glucosyltransferase)
- LOC100825799 (UDP-glucose:2-hydroxyflavanone C-glucosyltransferase)

MapMan bin: Protein modification > glycosylation > C-linked glycosylation > C-glucosyltransferase (CGT)
Identifier: 18.1.3.1
Parent bin: Protein modification > glycosylation > C-linked glycosylation
